Pathway: Vancomycin resistance - Persephonella marina
KEGG pathway pmx01502
Organism: Persephonella marina (Prokaryotes > Bacteria > Aquificota > Persephonella)
Genes are placed on KEGG's reference pathway by orthology. The organism may not use every step.
Class: Human Diseases > Drug resistance: antimicrobial

## Genes
  PERMA_0620: D-alanine--D-alanine ligase
  PERMA_1252: D-alanine--D-alanine ligase [K01921; EC 6.3.2.4]
  PERMA_0469: udp-murnac-pentapeptide sythetase [K01929; EC 6.3.2.10]
  mraY (PERMA_1041): phospho-N-acetylmuramoyl-pentapeptide-transferase [K01000; EC 2.7.8.13]
  murG (PERMA_0622): undecaprenyldiphospho-muramoylpentapeptide beta-N-acetylglucosaminyltransferase [K02563; EC 2.4.1.227]
